A KEGG organism pathway
Organism: Malaciobacter mytili (Prokaryotes > Bacteria > Campylobacterota > Malaciobacter)
Genes are placed on KEGG's reference pathway by orthology. The organism may not use every step.

Genes
dnaQ1 (AMYT_0598): DNA polymerase III, epsilon subunit [K02342; EC 2.7.7.7]
dnaQ2 (AMYT_0602): DNA polymerase III, epsilon subunit [K02342; EC 2.7.7.7]
dnaQ3 (AMYT_1872): DNA polymerase III, epsilon subunit [K02342; EC 2.7.7.7]
AMYT_1993: DEDDh 3'-5' exonuclease domain family protein [K02342; EC 2.7.7.7]
dnaE (AMYT_2702): DNA polymerase III, alpha subunit [K02337; EC 2.7.7.7]
dnaX (AMYT_2389): DNA polymerase III, gamma and tau subunits [K02343; EC 2.7.7.7]
holB (AMYT_1471): DNA polymerase III, delta prime subunit [K02341; EC 2.7.7.7]
holA (AMYT_2441): DNA polymerase III, delta subunit [K02340; EC 2.7.7.7]
dnaN (AMYT_0002): DNA polymerase III, beta subunit [K02338; EC 2.7.7.7]
AMYT_a0010: DNA polymerase III, beta subunit [K02338; EC 2.7.7.7]
AMYT_a0162: putative DNA helicase [K02314; EC 5.6.2.3]
dnaG (AMYT_2068): DNA primase [K02316; EC 2.7.7.101]
ssb (AMYT_2439): single-stranded DNA binding protein [K03111]
ssb (AMYT_a0007): single-stranded DNA binding protein [K03111]
rnhA (AMYT_2070): ribonuclease HI [K03469; EC 3.1.26.4]
rnhB (AMYT_2088): ribonuclease HII [K03470; EC 3.1.26.4]
ligA (AMYT_1363): DNA ligase, NAD-dependent [K01972; EC 6.5.1.2]

The pathway described above: DNA replication - Malaciobacter mytili
KEGG pathway amyt03030
Class: Genetic Information Processing > Replication and repair
